Gut microbiome atlas model msp_1227c: genome-scale metabolic model of Libanicoccus massiliensis (metagenomic species pangenome msp_1227c)
An automatically built model of a metagenomic species pangenome from the Human Gut Microbiome Atlas. It has no gene rules.

The model has 1235 reactions, 1230 metabolites and 0 genes. Metabolites by compartment: cytosol 1094, boundary 135, extracellularC 1.
The model file names no subsystems; reactions are grouped by the subsystem or pathway that their identifiers have in BiGG, VMH, KEGG or MetaCyc, so a group may be only a fragment of its pathway.

Subsystems (reactions, genes):
- Reactions with no subsystem: 364, 0
- Transport: 147, 0
- Exchange and demand reactions: 127, 0
- Purine metabolism: 52, 0
- Pyrimidine metabolism: 33, 0
- Cysteine and methionine metabolism: 22, 0
- Glycolysis / Gluconeogenesis: 18, 0
- Nicotinate and nicotinamide metabolism: 17, 0
- Arginine and proline metabolism: 17, 0
- Terpenoid backbone biosynthesis: 17, 0
- Fatty acid biosynthesis: 16, 0
- One carbon pool by folate: 16, 0
- Aminoacyl-tRNA biosynthesis: 16, 0
- Pentose phosphate pathway: 15, 0
- Amino sugar and nucleotide sugar metabolism: 14, 0
- Lysine biosynthesis: 14, 0
- Phenylalanine, tyrosine and tryptophan biosynthesis: 14, 0
- Starch and sucrose metabolism: 13, 0
- Porphyrin and chlorophyll metabolism: 12, 0
- Alanine, aspartate and glutamate metabolism: 12, 0
- Galactose metabolism: 12, 0
- Pantothenate and CoA biosynthesis: 11, 0
- Pyruvate metabolism: 11, 0
- Glycine, serine and threonine metabolism: 11, 0
- Glycerolipid metabolism: 11, 0
- Histidine metabolism: 10, 0
- Folate biosynthesis: 9, 0
- Valine, leucine and isoleucine biosynthesis: 9, 0
- Peptidoglycan biosynthesis: 9, 0
- Citrate cycle (TCA cycle): 8, 0
- Thiamine metabolism: 8, 0
- Streptomycin biosynthesis: 7, 0
- Glycerophospholipid metabolism: 7, 0
- Propanoate metabolism: 7, 0
- Steroid hormone biosynthesis: 7, 0
- Riboflavin metabolism: 6, 0
- Vitamin B6 metabolism: 5, 0
- Glutathione metabolism: 5, 0
- Pentose and glucuronate interconversions: 5, 0
- Primary bile acid biosynthesis: 5, 0
- Drug metabolism - other enzymes: 5, 0
- Methane metabolism: 4, 0
- Taurine and hypotaurine metabolism: 4, 0
- D-Glutamine and D-glutamate metabolism: 4, 0
- Glyoxylate and dicarboxylate metabolism: 4, 0
- Fructose and mannose metabolism: 4, 0
- Cyanoamino acid metabolism: 4, 0
- D-Alanine metabolism: 3, 0
- Sulfur metabolism: 3, 0
- Phosphonate and phosphinate metabolism: 3, 0
- Phenylalanine metabolism: 3, 0
- Valine, leucine and isoleucine degradation: 3, 0
- Inositol phosphate metabolism: 3, 0
- Benzoate degradation: 3, 0
- Butanoate metabolism: 3, 0
- beta-Alanine metabolism: 2, 0
- Tryptophan metabolism: 2, 0
- Biotin metabolism: 2, 0
- Synthesis and degradation of ketone bodies: 2, 0
- Sphingolipid metabolism: 2, 0
- L-idonate degradation: 2, 0
- Tyrosine metabolism: 2, 0
- Selenocompound metabolism: 2, 0
- Butirosin and neomycin biosynthesis: 2, 0
- Biosynthesis of vancomycin group antibiotics: 2, 0
- Naphthalene degradation: 2, 0
- Ascorbate and aldarate metabolism: 2, 0
- Retinol metabolism: 2, 0
- Chloroalkane and chloroalkene degradation: 2, 0
- (aminomethyl)phosphonate degradation: 1, 0
- superpathway of chorismate metabolism: 1, 0
- S-methyl-5-thio-alpha-D-ribose 1-phosphate degradation II: 1, 0
- Ubiquinone and other terpenoid-quinone biosynthesis: 1, 0
- glycerol degradation V: 1, 0
- Carbon fixation in photosynthetic organisms: 1, 0
- Nitrogen metabolism: 1, 0
- superpathway of (Kdo)2-lipid A biosynthesis: 1, 0
- sedoheptulose bisphosphate bypass: 1, 0
- L-lysine biosynthesis I: 1, 0
- L-carnitine degradation II: 1, 0
- C5-Branched dibasic acid metabolism: 1, 0
- superpathway of seleno-compound metabolism: 1, 0
- arachidonate metabolites biosynthesis: 1, 0
- Phenylpropanoid biosynthesis: 1, 0
- Aminobenzoate degradation: 1, 0
- Chlorocyclohexane and chlorobenzene degradation: 1, 0
- acetyl-CoA fermentation to butanoate II: 1, 0
- Biosynthesis of ansamycins: 1, 0
- Bisphenol degradation: 1, 0
- Metabolism of xenobiotics by cytochrome P450: 1, 0
- Fatty Acid Degradation: 1, 0
- S-adenosyl-L-methionine cycle I: 1, 0
- Ether lipid metabolism: 1, 0
- Salmonella enterica serotype O:4 O antigen biosynthesis (group B1): 1, 0
- Glycosphingolipid biosynthesis - ganglio series: 1, 0
- UREA CYCLE: 1, 0
- Biosynthesis of unsaturated fatty acids: 1, 0
- enterobacterial common antigen biosynthesis: 1, 0
- superpathway of methylglyoxal degradation: 1, 0
- superpathway of phospholipid biosynthesis I (bacteria): 1, 0
- Arachidonic acid metabolism: 1, 0
- Polyketide sugar unit biosynthesis: 1, 0
- ATP biosynthesis: 1, 0
- L-leucine degradation I: 1, 0

Biomass reaction Biomass_Bacteria: 54.613 H2O + 59.98 ATP + 0.001787 NAD + 4.5e-05 NADH + 0.000335 NADPH + 0.000112 NADP + 0.000168 CoA + 0.01128 NH3 + 0.000223 FAD + 0.000223 Pyridoxal phosphate + 0.000223 S-Adenosyl-L-methionine + 0.000279 Acetyl-CoA + 0.2557 L-Glutamate + 0.000223 Heme + 0.003008 Mn2+ + 0.5953 Glycine + 0.003008 Zn2+ + 0.4991 L-Alanine + 0.2091 GTP + 0.3334 L-Lysine + 0.2342 L-Aspartate + 0.000223 GSH + 0.00376 Sulfate + 0.2874 L-Arginine + 0.1298 CTP + 0.2557 L-Glutamine + 0.2097 L-Serine + 0.000223 TPP + 0.003008 Cu2+ + 0.1493 L-Methionine + 0.1401 UTP + 0.004512 Ca2+ + 0.05523 L-Tryptophan + 0.18 L-Phenylalanine + 0.134 L-Tyrosine + 3.1e-05 Malonyl-CoA + 9.8e-05 Succinyl-CoA + 0.08899 L-Cysteine + 0.000223 Tetrahydrofolate + 0.004512 Cl- + 0.4378 L-Leucine + 0.02481 dATP + 0.03327 Putrescine + 0.0921 L-Histidine + 0.000223 5-10-Methylenetetrahydrofolate + 0.2148 L-Proline + 0.2342 L-Asparagine + 0.003008 Co2+ + 0.4119 L-Valine + 0.2465 L-Threonine + 0.000223 10-Formyltetrahydrofolate + 0.000223 Chorismate + 0.000223 Riboflavin + 0.02561 dGTP + 0.007519 Mg + 0.006744 Spermidine + 0.2823 L-Isoleucine + 0.000223 5-Methyltetrahydrofolate + 0.02561 dCTP + 0.02481 TTP + 0.000223 Siroheme + 5.5e-05 Bactoprenyl diphosphate + 0.006767 Fe2+ + 0.006767 fe3 + 0.001345 two linked disacharide tripeptide murein units (uncrosslinked, middle of chain) + 0.000605 two disacharide linked murein units, tripeptide crosslinked tetrapeptide (A2pm->D-ala) (middle of chain) + 0.005381 two linked disacharide tetrapeptide murein units (uncrosslinked, middle of chain) + 0.005448 two disacharide linked murein units, tetrapeptide corsslinked tetrapeptide (A2pm->D-ala) (middle of chain) + 0.000673 three disacharide linked murein units (tetrapeptide crosslinked tetrapeptide (A2pm->D-ala) & tetrapeptide corsslinked tetrapeptide (A2pm->D-ala)) (middle of chain) => 59.81 ADP + 58.8062 Phosphate + 0.7498 PPi + 59.81 H+ + Biomass